A KEGG organism pathway
Organism: Macrococcoides caseolyticum (Prokaryotes > Bacteria > Bacilli > Macrococcoides)
Derived from the reference map by orthology, which does not show that the pathway is active here.

[Reaction sequence 1]
Step 1: Acetyl-CoA <=> Acetyl phosphate. Acetyl-CoA + Orthophosphate <=> CoA + Acetyl phosphate (R00230, EC 2.3.1.8). Catalysed by phosphate acetyltransferase: MCCL_1833.
Step 2: Acetyl phosphate <=> Acetate. ATP + Acetate <=> ADP + Acetyl phosphate (R00315, EC 2.7.2.1). Catalysed by acetate kinase: ackA (MCCL_1378).

[Further reactions]
  L-Glutamate => 2-Oxoglutarate. L-Glutamate + NAD+ + H2O <=> 2-Oxoglutarate + Ammonia + NADH + H+ (R00243, EC 1.4.1.2). Catalysed by glutamate dehydrogenase: gudB (MCCL_0584).
  L-Alanine <=> Pyruvate. L-Alanine + NAD+ + H2O <=> Pyruvate + Ammonia + NADH + H+ (R00396, EC 1.4.1.1). Catalysed by alanine dehydrogenase: ald (MCCL_1376).

This pathway is Taurine and hypotaurine metabolism - Macrococcoides caseolyticum.
KEGG pathway mcl00430
Class: Metabolism > Metabolism of other amino acids

[Modules complete in this genome]
  Phosphate acetyltransferase-acetate kinase pathway, acetyl-CoA => acetate (M00579)
